Carbohydrates and related molecules in Corynebacterium sphenisci DSM 44792
Subsystem of EMBL GEMs Corynebacterium sphenisci DSM 44792, a genome-scale metabolic model of Corynebacterium sphenisci DSM 44792. It holds 5 reactions and 2 genes.
The model file names no subsystems; reactions are grouped by the subsystem or pathway that their identifiers have in BiGG, VMH, KEGG or MetaCyc, so a group may be only a fragment of its pathway.

1. Beta glucosidase  cellobiose (BG_CELLB), EC 3.2.1.21, 3.2.1.74
   H2O + Cellobiose => 2 D-Glucose  (extracellular space)
   Genes: WP_075691806.1

2. Beta glucosidase  methyl alpha D glucoside (BG_MADG), EC 3.2.1.21
   H2O + Alpha Methyl D glucoside => D-Glucose + Methanol  (extracellular space)
   Genes: WP_075691806.1

3. Beta glucosidase (BG_MBDG), EC 3.2.1.21
   H2O + Beta Methylglucoside => D-Glucose + Methanol  (extracellular space)
   Genes: WP_075691806.1

4. Methyl cis aconitase (MCA)
   2-Methylcitrate <=> Methylisocitrate  (cytosol)
   Genes: WP_075691696.1

5. B phosphoglucomutase (PGMT_B), EC 5.4.2.6
   Beta D glucose 6 phosphate <=> Beta D Glucose 1 phosphate  (cytosol)